One subsystem of Minicystis-rosea (paromita98/RECONSTRUCTION-OF-GENOME-SCALE-METABOLIC-MODEL), a genome-scale metabolic model of Minicystis rosea: 34 reactions and 26 genes.

1. L-Glutamate:NAD+ oxidoreductase (deaminating), EC 1.4.1.3
   H2O + NAD + L-Glutamate <=> H+ + NH3 + NADH + 2-Oxoglutarate  (cytosol)
   Genes: NZ_CP016211_1_7954315_7953320
   KEGG R00243; MetaNetX MNXR100085

2. (S)-alpha-hydroxyglutarate dehydrogenase, EC 1.1.1.399
   NAD + (S)-2-Hydroxyglutarate <=> H+ + NADH + 2-Oxoglutarate  (cytosol)
   Genes: NZ_CP016211_1_15123232_15122030
   MetaNetX MNXR95630

3. rxn11732, EC 1.1.1.399
   NAD + 2-Hydroxyglutarate <=> H+ + NADH + 2-Oxoglutarate  (cytosol)
   Genes: NZ_CP016211_1_15123232_15122030
   KEGG R08198; MetaNetX MNXR111769

4. KETOGLUTREDUCT-RXN, EC 1.1.1.399
   NAD + (R)-2-Hydroxyglutarate <=> H+ + NADH + 2-Oxoglutarate  (cytosol)
   Genes: NZ_CP016211_1_15123232_15122030

5. (S)-3-Hydroxybutanoyl-CoA:NAD+ oxidoreductase, EC 1.1.1.35
   NAD + (S)-3-Hydroxybutyryl-CoA <=> H+ + NADH + Acetoacetyl-CoA  (cytosol)
   Genes: NZ_CP016211_1_11580693_11578555 or NZ_CP016211_1_3588381_3586222
   KEGG R01975; MetaNetX MNXR100541

6. Acetyl-CoA:acetyl-CoA C-acetyltransferase, EC 2.3.1.16, 2.3.1.9
   2 Acetyl-CoA <=> CoA + Acetoacetyl-CoA  (cytosol)
   Genes: NZ_CP016211_1_11582027_11580825 or NZ_CP016211_1_11746248_11747453 or NZ_CP016211_1_11976313_11975165 or NZ_CP016211_1_12117659_12118888 or NZ_CP016211_1_13986125_13987357 or NZ_CP016211_1_3589610_3588408 or NZ_CP016211_1_3790429_3789248
   KEGG R00238; MetaNetX MNXR95194

7. Acetoacetyl-CoA:acetate CoA-transferase, EC 2.8.3.1, 2.8.3.8
   Acetate + Acetoacetyl-CoA <=> Acetyl-CoA + Acetoacetate  (cytosol)
   Genes: NZ_CP016211_1_7473151_7472519 and NZ_CP016211_1_7473909_7473172
   KEGG R01359; MetaNetX MNXR95193

8. butanoyl-CoA:acetyl-CoA C-butanoyltransferase, EC 2.3.1.16, 2.3.1.9
   Acetyl-CoA + Butyryl-CoA <=> CoA + 3-Oxohexanoyl-CoA  (cytosol)
   Genes: NZ_CP016211_1_11582027_11580759 or NZ_CP016211_1_11746263_11747450
   KEGG R01177; MetaNetX MNXR95196

9. (S)-Hydroxyhexanoyl-CoA:NAD+ oxidoreductase, EC 1.1.1.35
   NAD + (S)-Hydroxyhexanoyl-CoA <=> H+ + NADH + 3-Oxohexanoyl-CoA  (cytosol)
   Genes: NZ_CP016211_1_11580693_11578555 or NZ_CP016211_1_3588381_3586222
   KEGG R04748; MetaNetX MNXR100543

10. Butanoyl-CoA:acetate CoA-transferase, EC 2.8.3.1, 2.8.3.8
   Acetate + Butyryl-CoA <=> Acetyl-CoA + Butyrate  (cytosol)
   Genes: NZ_CP016211_1_7473151_7472519 and NZ_CP016211_1_7473909_7473172
   KEGG R01179; MetaNetX MNXR106854

11. 3-hydroxy-5-oxohexanoyl-CoA:acetate CoA-transferase, EC 2.8.3.1, 2.8.3.8
   H+ + Acetyl-CoA + 3-Hydroxy-5-oxohexanoate <=> Acetate + 3-Hydroxy-5-oxohexanoyl-CoA  (cytosol)
   Genes: NZ_CP016211_1_7473151_7472519 and NZ_CP016211_1_7473909_7473172
   KEGG R07832; MetaNetX MNXR111417

12. Acyl-CoA:acetate CoA-transferase, EC 2.8.3.1, 2.8.3.8
   Acetate + Acyl-CoA => H+ + Acetyl-CoA + Alkanate  (cytosol)
   Genes: NZ_CP016211_1_7473151_7472519 and NZ_CP016211_1_7473909_7473172
   KEGG R00393; MetaNetX MNXR106511

13. Acetyl-CoA:hexanoate-CoA transferase, EC 2.8.3.1, 2.8.3.8
   Acetyl-CoA + Hexanoate <=> Acetate + Hexanoyl-CoA  (cytosol)
   Genes: NZ_CP016211_1_7473151_7472519 and NZ_CP016211_1_7473909_7473172

14. (S)-3-Hydroxybutanoyl-CoA hydro-lyase, EC 4.2.1.55
   (S)-3-Hydroxybutyryl-CoA <=> H2O + Crotonyl-CoA  (cytosol)
   KEGG R03026; MetaNetX MNXR97883

15. (3R)-3-Hydroxybutanoyl-CoA hydro-lyase, EC 4.2.1.55
   (R)-3-Hydroxybutanoyl-CoA <=> H2O + Crotonyl-CoA  (cytosol)
   KEGG R03027; MetaNetX MNXR107898

16. rxn03874, EC 4.2.1.55
   H+ + H2O + Crotonyl-CoA <=> 3-Hydroxybutanoyl-CoA  (cytosol)
   KEGG R05595; MetaNetX MNXR109706

17. Butyryl-CoA dehydrogenase (Etf complex), EC 1.3.1.109
   2 NADH + Crotonyl-CoA + 2 Oxidizedferredoxin => 2 NAD + Butyryl-CoA + 2 Reducedferredoxin  (cytosol)
   Genes: NZ_CP016211_1_10260505_10259369 or NZ_CP016211_1_10947486_10946278 or NZ_CP016211_1_11441501_11442628 or NZ_CP016211_1_12069918_12068788 or NZ_CP016211_1_12903599_12902478 or NZ_CP016211_1_13009530_13008382 or NZ_CP016211_1_13296540_13297664 or NZ_CP016211_1_14079093_14080229 or NZ_CP016211_1_1888611_1889738 or NZ_CP016211_1_2004127_2005248 or NZ_CP016211_1_8252097_8253245

18. (S)-3-Hydroxyhexadecanoyl-CoA:NAD+ oxidoreductase, EC 1.1.1.35
   NAD + (S)-3-Hydroxyhexadecanoyl-CoA <=> H+ + NADH + 3-Oxopalmitoyl-CoA  (cytosol)
   Genes: NZ_CP016211_1_11580693_11578555 or NZ_CP016211_1_3588381_3586222
   KEGG R04737; MetaNetX MNXR100548

19. (S)-3-Hydroxydodecanoyl-CoA:NAD+ oxidoreductase, EC 1.1.1.35
   NAD + (S)-3-Hydroxydodecanoyl-CoA <=> H+ + NADH + 3-Oxododecanoyl-CoA  (cytosol)
   Genes: NZ_CP016211_1_11580693_11578555 or NZ_CP016211_1_3588381_3586222
   KEGG R04741; MetaNetX MNXR100546

20. (S)-Hydroxydecanoyl-CoA:NAD+ oxidoreductase, EC 1.1.1.35
   NAD + (S)-Hydroxydecanoyl-CoA <=> H+ + NADH + 3-Oxodecanoyl-CoA  (cytosol)
   Genes: NZ_CP016211_1_11580693_11578555 or NZ_CP016211_1_3588381_3586222
   KEGG R04743; MetaNetX MNXR100545

21. (S)-Hydroxyoctanoyl-CoA:NAD+ oxidoreductase, EC 1.1.1.35
   NAD + (S)-Hydroxyoctanoyl-CoA <=> H+ + NADH + 3-Oxooctanoyl-CoA  (cytosol)
   Genes: NZ_CP016211_1_11580693_11578555 or NZ_CP016211_1_3588381_3586222
   KEGG R04745; MetaNetX MNXR100544

22. 3alpha,7alpha,24-trihydroxy-5beta-cholestanoyl-CoA:NAD+ oxidoreductase, EC 1.1.1.35
   NAD + 3alpha,7alpha,24-Trihydroxy-5beta-cholestanoyl-CoA <=> H+ + NADH + 3alpha,7alpha-Dihydroxy-5beta-24-oxocholestanoyl-CoA  (cytosol)
   Genes: NZ_CP016211_1_11580693_11578555 or NZ_CP016211_1_3588381_3586222
   KEGG R04810; MetaNetX MNXR109134

23. 3alpha,7alpha,12alpha,24-tetrahydroxy-5beta-cholestanoyl-CoA:NAD+ oxidoreductase, EC 1.1.1.35
   NAD + 3alpha,7alpha,12alpha,24-Tetrahydroxy-5beta-cholestanoyl-CoA <=> H+ + NADH + 3alpha,7alpha,12alpha-Trihydroxy-5beta-24-oxocholestanoyl-CoA  (cytosol)
   Genes: NZ_CP016211_1_11580693_11578555 or NZ_CP016211_1_3588381_3586222
   KEGG R04812; MetaNetX MNXR109136

24. 3alpha,7alpha,12alpha,24-tetrahydroxy-5beta-cholestanoyl-CoA:NAD+ oxidoreductase, EC 1.1.1.35
   NAD + (24R,25R)-3alpha,7alpha,12alpha,24-Tetrahydroxy-5beta-cholestan-26- oyl-CoA <=> H+ + NADH + 3alpha,7alpha,12alpha-Trihydroxy-5beta-24-oxocholestanoyl-CoA  (cytosol)
   Genes: NZ_CP016211_1_11580693_11578555 or NZ_CP016211_1_3588381_3586222

25. (3S)-3-Hydroxyacyl-CoA:NAD+ oxidoreductase, EC 1.1.1.35
   NAD + (Hydroxymethylphenyl)succinyl-CoA <=> H+ + NADH + Benzoylsuccinyl-CoA  (cytosol)
   Genes: NZ_CP016211_1_11580693_11578555 or NZ_CP016211_1_3588381_3586222
   KEGG R05575; MetaNetX MNXR109693

26. (S)-3-hydroxyacyl-CoA:NAD+ oxidoreductase, EC 1.1.1.35
   H+ + NADH + 3-Oxoadipyl-CoA => NAD + (3S)-3-Hydroxyadipyl-CoA  (cytosol)
   Genes: NZ_CP016211_1_11580693_11578555 or NZ_CP016211_1_3588381_3586222
   KEGG R06941; MetaNetX MNXR100555

27. (3S)-3-Hydroxyacyl-CoA:NAD+ oxidoreductase, EC 1.1.1.35
   NAD + (S)-3-Hydroxyacyl-CoA <=> H+ + NADH + 3-Oxoacyl-CoA  (cytosol)
   Genes: NZ_CP016211_1_11580693_11578555 or NZ_CP016211_1_3588381_3586222
   KEGG R01778; MetaNetX MNXR100551

28. (S)-3-Hydroxytetradecanoyl-CoA:NAD+ oxidoreductase, EC 1.1.1.35
   H+ + NADH + 3-Oxotetradecanoyl-CoA => NAD + (S)-3-Hydroxytetradecanoyl-CoA  (cytosol)
   Genes: NZ_CP016211_1_11580693_11578555 or NZ_CP016211_1_3588381_3586222
   KEGG R04739; MetaNetX MNXR100547

29. rxn07680, EC 1.1.1.35
   NAD + 3-Hydroxy-OPC8-CoA <=> H+ + NADH + 3-Oxo-OPC8-CoA  (cytosol)
   Genes: NZ_CP016211_1_11580693_11578555 or NZ_CP016211_1_3588381_3586222
   KEGG R07890; MetaNetX MNXR111473

30. rxn07684, EC 1.1.1.35
   NAD + 3-Hydroxy-OPC6-CoA <=> H+ + NADH + 3-Oxo-OPC6-CoA  (cytosol)
   Genes: NZ_CP016211_1_11580693_11578555 or NZ_CP016211_1_3588381_3586222
   KEGG R07894; MetaNetX MNXR111477

31. rxn07688, EC 1.1.1.35
   NAD + 3-Hydroxy-OPC4-CoA <=> H+ + NADH + 3-Oxo-OPC4-CoA  (cytosol)
   Genes: NZ_CP016211_1_11580693_11578555 or NZ_CP016211_1_3588381_3586222
   KEGG R07898; MetaNetX MNXR111481

32. 3-hydroxy-5-methylhex-4-enoyl-CoA:NAD+ oxidoreductase, EC 1.1.1.35
   NAD + 3-Hydroxy-5-methylhex-4-enoyl-CoA <=> H+ + NADH + 5-Methyl-3-oxo-4-hexenoyl-CoA  (cytosol)
   Genes: NZ_CP016211_1_11580693_11578555 or NZ_CP016211_1_3588381_3586222
   KEGG R08094; MetaNetX MNXR111673

33. 3-hydroxyacyl-CoA dehydrogenase (3-oxooctadecanoyl-CoA), EC 1.1.1.35
   NAD + (S)-3-Hydroxyoctadecanoyl-CoA => H+ + NADH + 3-Oxostearoyl-CoA  (cytosol)
   Genes: NZ_CP016211_1_11580693_11578555 or NZ_CP016211_1_3588381_3586222

34. 3-Hydroxy-2-methylpropanoate:NAD+ oxidoreductase, EC 1.1.1.35
   NAD + (2R)-3-hydroxy-2-methylpropanoate <=> H+ + NADH + (2S)-2-methyl-3-oxopropanoate  (cytosol)
   Genes: NZ_CP016211_1_11580693_11578555 or NZ_CP016211_1_3588381_3586222

Subsystem: L-glutamate degradation V (via hydroxyglutarate)